Organism: Oropetium thomaeum
Source: MapMan bin assignment (PLAZA 5.0)

Genes assigned to this bin (1):
- Ot_Chr1_g24887

MapMan bin: Protein homeostasis > ubiquitin-proteasome system > ubiquitin-fold protein conjugation > SUMO conjugation (sumoylation) > SUMO activating E1 heterodimer > small component SAE1
Identifier: 19.2.2.2.2.1
Parent bin: Protein homeostasis > ubiquitin-proteasome system > ubiquitin-fold protein conjugation > SUMO conjugation (sumoylation) > SUMO activating E1 heterodimer
